# Phytohormone action > gibberellin > transport > multi-functional transporter (NPF3.1)

Organism: Aquilegia oxysepala
Source: MapMan bin assignment (PLAZA 5.0)

Genes assigned to this bin (3):
- Aqoxy3G00320
- Aqoxy3G00321
- Aqoxy3G03951

Identifier: 11.6.4.1
Parent bin: Phytohormone action > gibberellin > transport
